Exopolysaccharide biosynthesis - Bacillus inaquosorum
KEGG pathway biq00543
Organism: Bacillus inaquosorum (Prokaryotes > Bacteria > Bacilli > Bacillus)
The steps and any description are KEGG's general ones. This genome's genes are matched to them by orthology.
Class: Metabolism > Glycan biosynthesis and metabolism

[Genes]
- AN935_17870: glycosyl transferase [K02851; EC 2.7.8.33, 2.7.8.35]
- AN935_00475: serine acetyltransferase [K00640; EC 2.3.1.30]
